Organism: Virgibacillus chiguensis. Proteins placed by automatic annotation (unreviewed entries).

Sub-pathway: CoA from (R)-pantothenate
Step 1 of 5: pantothenate kinase (EC 2.7.1.33). Genes: coaX (SAMN05421807_11510, A0A1M5W5Y8)
  (R)-pantothenate + ATP = (R)-4'-phosphopantothenate + ADP + H(+) [RHEA:16373]
Step 3 of 5: phosphopantothenoylcysteine decarboxylase (EC 4.1.1.36); phosphopantothenate--cysteine ligase (CTP) (EC 6.3.2.5). Genes: coaBC (SAMN05421807_102153, A0A1M5NCZ3)
  N-[(R)-4-phosphopantothenoyl]-L-cysteine + H(+) = (R)-4'-phosphopantetheine + CO2 [RHEA:16793]
  (R)-4'-phosphopantothenate + L-cysteine + CTP = N-[(R)-4-phosphopantothenoyl]-L-cysteine + CMP + diphosphate + H(+) [RHEA:19397]
Step 4 of 5: pantetheine-phosphate adenylyltransferase (EC 2.7.7.3). Genes: coaD (SAMN05421807_102209, A0A1M5NG38)
  (R)-4'-phosphopantetheine + ATP + H(+) = 3'-dephospho-CoA + diphosphate [RHEA:19801]
Step 5 of 5: dephospho-CoA kinase (EC 2.7.1.24). Genes: coaE (SAMN05421807_11182, A0A1M5V315)
  3'-dephospho-CoA + ATP = ADP + CoA + H(+) [RHEA:18245]

Pathway: coenzyme A biosynthesis (cofactor biosynthesis) in Virgibacillus chiguensis.
